Organism: Streptomyces mangrovisoli. Proteins placed by automatic annotation (unreviewed entries).

Other members. Genes: WN71_021995 (A0A1J4NX92)

Pathway: hopanoid biosynthesis (secondary metabolite biosynthesis) in Streptomyces mangrovisoli.
